EMBL GEMs Lutibacter flavus DSM 27993: Lipopolysaccharide Biosynthesis / Recycling
Organism: Lutibacter flavus DSM 27993
11 reactions and 11 genes.
The model file names no subsystems; reactions are grouped by the subsystem or pathway that their identifiers have in BiGG, VMH, KEGG or MetaCyc, so a group may be only a fragment of its pathway.

reaction | equation | compartment | EC | gene rule | PMID
KDOPS: 3-deoxy -D-manno-octulosonic -acid 8-phosphate synthase | D-Arabinose 5-phosphate + H2O + Phosphoenolpyruvate -> 3-Deoxy-D-manno-octulosonate 8-phosphate + Phosphate | cytosol | 2.5.1.55 | WP_089379297.1 | -
KDOPP: 3-deoxy-manno-octulosonate-8-phosphatase | H2O + 3-Deoxy-D-manno-octulosonate 8-phosphate -> 3-Deoxy-D-manno-2-octulosonate + Phosphate | cytosol | 3.1.3.45 | WP_089376821.1 | -
KDOCT2: 3-deoxy-manno-octulosonate cytidylyltransferase | CTP + 3-Deoxy-D-manno-2-octulosonate -> CMP-3-deoxy-D-manno-octulosonate + Diphosphate | cytosol | 2.7.7.38 | WP_089376610.1 | -
MOAT: 3-deoxy-D-manno-octulosonic acid transferase | CMP-3-deoxy-D-manno-octulosonate + 2,3,2'3'-Tetrakis(beta-hydroxymyristoyl)-D-glucosaminyl-1,6-beta-D-glucosamine 1,4'-bisphosphate -> CMP + H+ + KDO-lipid IV(A) | cytosol | 2.4.99.12 | WP_089378036.1 | -
MOAT2: 3-deoxy-D-manno-octulosonic acid transferase | CMP-3-deoxy-D-manno-octulosonate + KDO-lipid IV(A) -> CMP + H+ + KDO(2)-lipid IV(A) | cytosol | 2.4.99.13 | WP_089378036.1 | -
UAGAAT: UDP-N-acetylglucosamine acyltransferase | (R)-3-Hydroxytetradecanoyl-[acyl-carrier protein] + UDP-N-acetyl-D-glucosamine <-> Acyl carrier protein + UDP-3-O-(3-hydroxytetradecanoyl)-N-acetylglucosamine | cytosol | 2.3.1.129 | WP_089377142.1 or (WP_068209181.1 and WP_089377142.1) | -
UHGADA: UDP-3-O-acetylglucosamine deacetylase | H2O + UDP-3-O-(3-hydroxytetradecanoyl)-N-acetylglucosamine -> Acetate + UDP-3-O-(3-hydroxytetradecanoyl)-D-glucosamine | cytosol | 3.5.1.108 | WP_089377143.1 | -
U23GAAT: UDP-3-O-(3-hydroxymyristoyl)glucosamine acyltransferase | (R)-3-Hydroxytetradecanoyl-[acyl-carrier protein] + UDP-3-O-(3-hydroxytetradecanoyl)-D-glucosamine -> Acyl carrier protein + H+ + UDP-2,3-bis(3-hydroxytetradecanoyl)glucosamine | cytosol | 2.3.1.191 | WP_089377144.1 | -
LPADSS: Lipid A disaccaride synthase | 2,3-Bis(3-hydroxytetradecanoyl)-beta-D-glucosaminyl 1-phosphate + UDP-2,3-bis(3-hydroxytetradecanoyl)glucosamine -> H+ + Lipid A Disaccharide + UDP | cytosol | 2.4.1.182 | WP_089379211.1 | -
TDSK: Tetraacyldisaccharide 4'kinase | ATP + Lipid A Disaccharide -> ADP + H+ + 2,3,2'3'-Tetrakis(beta-hydroxymyristoyl)-D-glucosaminyl-1,6-beta-D-glucosamine 1,4'-bisphosphate | cytosol | 2.7.1.130 | WP_089378391.1 | -
USHD: UDP-sugar hydrolase | H2O + UDP-2,3-bis(3-hydroxytetradecanoyl)glucosamine -> 2 H+ + 2,3-Bis(3-hydroxytetradecanoyl)-beta-D-glucosaminyl 1-phosphate + UMP | cytosol | 3.6.1.54 | WP_089377643.1 | -

Genes: WP_089376610.1, WP_089376821.1, WP_089379297.1, WP_089379211.1, WP_089378036.1, WP_089378391.1, WP_089377144.1, WP_089377142.1, WP_068209181.1, WP_089377143.1, WP_089377643.1